Organism: Brassica rapa
Source: MapMan bin assignment (PLAZA 5.0)

Core modules (16):
BraA10t44493Z, BraA09t40735Z, BraA03t11817Z, BraA03t11763Z, BraA08t34815Z, BraA05t19028Z, BraA07t30165Z, BraA03t09979Z, BraA08t33648Z, BraA01t04455Z, BraA05t22055Z, BraA03t11420Z, BraA06t24871Z, BraA01t00389Z, BraA04t18089Z, BraA04t18883Z

BAF-type modules (13):
BraA01t01313Z BraA01t04578Z BraA02t08814Z BraA03t10719Z BraA03t14412Z BraA06t24774Z BraA06t26715Z BraA07t29294Z BraA07t31730Z BraA08t34864Z BraA09t36133Z BraA10t43341Z BraA10t44247Z

Plant-specific components (13):
BraA01t00552Z BraA02t04937Z BraA03t11086Z BraA03t11103Z BraA03t15193Z BraA04t18068Z BraA05t20231Z BraA05t21452Z BraA08t33284Z BraA08t33289Z BraA08t33765Z BraA09t36041Z BraA10t44408Z

MapMan bin: Chromatin organisation > nucleosome remodeling > SWI/SNF chromatin remodeling complexes
Identifier: 12.4.1
Parent bin: Chromatin organisation > nucleosome remodeling
Child terms with annotated genes: Chromatin organisation > nucleosome remodeling > SWI/SNF chromatin remodeling complexes > core modules (16); Chromatin organisation > nucleosome remodeling > SWI/SNF chromatin remodeling complexes > BAF-type modules (13); Chromatin organisation > nucleosome remodeling > SWI/SNF chromatin remodeling complexes > plant-specific components (13)
